Aminobenzoate degradation - Clostridium drakei
KEGG pathway cdrk00627
Organism: Clostridium drakei (Prokaryotes > Bacteria > Clostridia > Clostridium)
Derived from the reference map by orthology, which does not show that the pathway is active here.
Class: Metabolism > Xenobiotics biodegradation and metabolism

[Reactions]
Benzoyl phosphate => Benzoate. Benzoyl phosphate + H2O <=> Benzoate + Orthophosphate (R01421, EC 3.6.1.7). Catalysed by acylphosphatase: B9W14_12345.
Phenol => 4-Hydroxybenzoate. 4-Hydroxybenzoate <=> Phenol + CO2 (R01238, EC 4.1.1.61). Catalysed by flavin prenyltransferase: B9W14_12480.
Benzonitrile => Benzoate. Benzonitrile + 2 H2O <=> Benzoate + Ammonia (R05591, EC 3.5.5.1). Catalysed by nitrilase: B9W14_14775.
Gallate => 1,2,3-Trihydroxybenzene. Gallate <=> 1,2,3-Trihydroxybenzene + CO2 (R03247, EC 4.1.1.59). Catalysed by gallate decarboxylase subunit C: B9W14_12475.
